Organism: Actinophytocola xanthii. Proteins placed by automatic annotation (unreviewed entries).

Sub-pathway: iminoaspartate from L-aspartate (oxidase route)
Step 1 of 1: L-aspartate oxidase (EC 1.4.3.16). Genes: BU204_18320 (A0A1Q8CP20)
  L-aspartate + O2 = iminosuccinate + H2O2 [RHEA:25876]

Sub-pathway: nicotinate D-ribonucleotide from nicotinate
Step 1 of 1: nicotinate phosphoribosyltransferase (EC 6.3.4.21). Genes: BU204_11390 (A0A1Q8CT27)
  5-phospho-alpha-D-ribose 1-diphosphate + nicotinate + ATP + H2O = nicotinate beta-D-ribonucleotide + ADP + phosphate + diphosphate [RHEA:36163]

Sub-pathway: nicotinate D-ribonucleotide from quinolinate
Step 1 of 1: nicotinate-nucleotide diphosphorylase (carboxylating) (EC 2.4.2.19). Genes: BU204_18325 (A0A1Q8CP16)
  nicotinate beta-D-ribonucleotide + CO2 + diphosphate = quinolinate + 5-phospho-alpha-D-ribose 1-diphosphate + 2 H(+) [RHEA:12733]

Sub-pathway: deamido-NAD(+) from nicotinate D-ribonucleotide
Step 1 of 1: nicotinate-nucleotide adenylyltransferase (EC 2.7.7.18). Genes: nadD (BU204_15600, A0A1Q8CQI9)
  nicotinate beta-D-ribonucleotide + ATP + H(+) = deamido-NAD(+) + diphosphate [RHEA:22860]

Sub-pathway: NAD(+) from deamido-NAD(+) (L-Gln route)
Step 1 of 1: NAD(+) synthase (glutamine-hydrolyzing) (EC 6.3.5.1). Genes: nadE (BU204_33735, A0A1Q8C3G0)
  deamido-NAD(+) + L-glutamine + ATP + H2O = L-glutamate + AMP + diphosphate + NAD(+) + H(+) [RHEA:24384]

Not placed at a step:
Other members. Genes: BU204_18315 (A0A1Q8CP42)

Pathway: NAD(+) biosynthesis (cofactor biosynthesis) in Actinophytocola xanthii.
